# Multi-process regulation > calcium-dependent signalling > calcium sensor and kinase (CPK)

Organism: Trochodendron aralioides
Source: MapMan bin assignment (PLAZA 5.0)

Genes assigned to this bin (28):
TAR623G1525, TAR623G0405, TAR628G1737, TAR376G0853, TAR624G0288, TAR381G1237, TAR623G0530, TAR636G1781, TAR629G0300, TAR636G2794, TAR369G1153, TAR375G0599, TAR636G3240, TAR376G0965, TAR362G1221, TAR381G0475, TAR627G0982, TAR623G1021, TAR625G1242, TAR371G0691, TAR633G2143, TAR628G0504, TAR633G0656, TAR625G0464, TAR626G1130,
TAR628G0650, TAR376G1140, TAR636G3247

Identifier: 27.7.4
Parent bin: Multi-process regulation > calcium-dependent signalling
